sjapgem S.japonica carotenoid curated: pinobanksin biosynthesis
Organism: Saccharina japonica
3 reactions and 10 genes.

1. malonyl-CoA:cinnamoyl-CoA malonyltransferase (cyclizing) (RXN-7645)
   3 H+ + 3 malonyl-CoA + (E)-cinnamoyl-CoA → 3 CO2 + 4 CoA + pinocembrin chalcone  (cytosol)
   Genes: (SJ18059) or (SJ20077)

2. chalcone isomerase (RXN-7647)
   pinocembrin chalcone → H+ + (2S)-pinocembrin  (cytosol)
   Genes: (SJ09285) or (SJ20427)

3. flavanone,2-oxoglutarate:oxygen oxidoreductase (3-hydroxylating) (RXN-7648)
   2-oxoglutarate + oxygen + (2S)-pinocembrin → (+)-pinobanksin + succinate + CO2  (cytosol)
   Genes: (SJ14677) or (SJ14670) or (SJ14672) or (SJ08018) or (SJ07557) or (SJ14675)

Genes: SJ18059, SJ20077, SJ09285, SJ20427, SJ14677, SJ14670, SJ14672, SJ08018, SJ07557, SJ14675